Lipopolysaccharide biosynthesis in Peteryoungia glycinendophytica

Class: Bacterial outer membrane biogenesis. Proteins placed by automatic annotation (unreviewed entries).

Member: 3-deoxy-8-phosphooctulonate synthase (EC 2.5.1.55). Genes: kdsA (FJQ55_09610, A0A504UWD2)
  D-arabinose 5-phosphate + phosphoenolpyruvate + H2O = 3-deoxy-alpha-D-manno-2-octulosonate-8-phosphate + phosphate [RHEA:14053]
